Organism: Pan troglodytes

Ligands in cell-cell communication lists:
- ANXA1 (Annexin A1): listed by ConnectomeDB2025; inferred from the human pair; PMID 15187149
- HEBP1: listed by ConnectomeDB2025; inferred from the human pair; PMID 15623572

Receptor: FPR3
Protein name: N-formyl peptide receptor 3 (Fragment)